Pathway: Selenocompound metabolism - Delftia tsuruhatensis
KEGG pathway dts00450
Organism: Delftia tsuruhatensis (Prokaryotes > Bacteria > Betaproteobacteria > Delftia)
Genes are placed on KEGG's reference pathway by orthology. The organism may not use every step.
Class: Metabolism > Metabolism of other amino acids

Reactions:
L-Selenocysteine => L-Alanine + Hydrogen selenide. L-Selenocysteine + Reduced acceptor <=> Hydrogen selenide + L-Alanine + Acceptor (R03599, EC 4.4.1.16). Catalysed by cysteine desulfurase / selenocysteine lyase: BI380_26105.
Hydrogen selenide => Selenophosphoric acid. ATP + Hydrogen selenide + H2O <=> AMP + Selenophosphoric acid + Orthophosphate (R03595, EC 2.7.9.3). Catalysed by selenide, water dikinase: BI380_03380.
L-Seryl-tRNA(Sec) + Selenophosphoric acid => L-Selenocysteinyl-tRNA(Sec). L-Seryl-tRNA(Sec) + Selenophosphoric acid <=> L-Selenocysteinyl-tRNA(Sec) + Orthophosphate (R08219, EC 2.9.1.1). Catalysed by L-seryl-tRNA(Ser) seleniumtransferase: BI380_03415.
Selenate => Adenylyl selenate. ATP + Selenate <=> Diphosphate + Adenylyl selenate (R04929, EC 2.7.7.4). Catalysed by sulfate adenylyltransferase subunit 1: BI380_00440; sulfate adenylyltransferase subunit 2: BI380_00445.
L-Selenocystathionine => Selenohomocysteine. L-Selenocystathionine + H2O <=> Selenohomocysteine + Ammonia + Pyruvate (R04941, EC 4.4.1.13). Catalysed by cysteine-S-conjugate beta-lyase: BI380_26180, BI380_23140, BI380_06190.
Selenohomocysteine => L-Selenomethionine. Selenohomocysteine + 5-Methyltetrahydropteroyltri-L-glutamate <=> L-Selenomethionine + Tetrahydropteroyltri-L-glutamate (R09365, EC 2.1.1.13, 2.1.1.14). Catalysed by 5-methyltetrahydrofolate--homocysteine methyltransferase: BI380_22590; 5-methyltetrahydropteroyltriglutamate--homocysteine methyltransferase: BI380_07365.
L-Selenomethionine => Selenomethionyl-tRNA(Met). ATP + L-Selenomethionine + tRNA(Met) <=> AMP + Diphosphate + Selenomethionyl-tRNA(Met) (R04773, EC 6.1.1.10). Catalysed by methionyl-tRNA synthetase: BI380_15440.
Selenite => Hydrogen selenide. Hydrogen selenide + 3 NADP+ + 3 H2O <=> Selenite + 3 NADPH + 5 H+ (R03596, EC 1.8.1.9). Catalysed by thioredoxin reductase (NADPH): BI380_00430, BI380_28355.
Methylselenic acid => Methaneselenol. 2 NADPH + 2 H+ + Methylselenic acid <=> 2 NADP+ + 2 H2O + Methaneselenol (R09372, EC 1.8.1.9). Catalysed by thioredoxin reductase (NADPH): BI380_00430, BI380_28355.
